Mureine biosynthesis in Actinotignum schaalii CCUG 27420

Genome GCF_000724605.1 (Actinomycetota); 11 of 11 orthologous groups present.

- MurA, UDP-N-acetylglucosamine enolpyruvyl transferase (COG0766; EC 2.5.1.7): FB03_RS02865 (WP_026429468.1, 441 aa)
  phosphoenolpyruvate + UDP-N-acetyl-alpha-D-glucosamine = UDP-N-acetyl-3-O-(1-carboxyvinyl)-alpha-D-glucosamine + phosphate
- MurB, UDP-N-acetylmuramate dehydrogenase (COG0812; 1.3.1.98): FB03_RS03980 (WP_026428301.1, 388 aa)
  UDP-N-acetyl-alpha-D-muramate + NADP(+) = UDP-N-acetyl-3-O-(1-carboxyvinyl)-alpha-D-glucosamine + NADPH + H(+)
- MurC, UDP-N-acetylmuramate-alanine ligase (COG0773; EC 6.3.2.8): FB03_RS00910 (WP_026428584.1, 451 aa)
  UDP-N-acetyl-alpha-D-muramate + L-alanine + ATP = UDP-N-acetyl-alpha-D-muramoyl-L-alanine + ADP + phosphate + H(+)
- MurD, UDP-N-acetylmuramoylalanine-D-glutamate ligase (COG0771; EC 6.3.2.9): FB03_RS00895 (WP_026428581.1, 536 aa)
  UDP-N-acetyl-alpha-D-muramoyl-L-alanine + D-glutamate + ATP = UDP-N-acetyl-alpha-D-muramoyl-L-alanyl-D-glutamate + ADP + phosphate + H(+)
- MurE, UDP-N-acetylmuramyl tripeptide synthase (COG0769; EC 6.3.2.13): FB03_RS00880 (WP_026428579.1, 537 aa)
  UDP-N-acetyl-alpha-D-muramoyl-L-alanyl-D-glutamate + meso-2,6-diaminopimelate + ATP = UDP-N-acetyl-alpha-D-muramoyl-L-alanyl-gamma-D-glutamyl-meso-2,6-diaminopimelate + ADP + phosphate + H(+)
- MurF, UDP-N-acetylmuramyl pentapeptide synthase (COG0770; EC 6.3.2.10): FB03_RS00885 (WP_026428580.1, 464 aa)
  UDP-N-acetyl-alpha-D-muramoyl-L-alanyl-gamma-D-glutamyl-L-lysine + D-alanyl-D-alanine + ATP = UDP-N-acetyl-alpha-D-muramoyl-L-alanyl-gamma-D-glutamyl-L-lysyl-D-alanyl-D-alanine + ADP + phosphate + H(+)
- Rfe, UDP-N-acetylmuramyl pentapeptide phosphotransferase/UDP-N-acetylglucosamine-1-phosphate transferase (COG0472; EC 2.7.8.13): FB03_RS00890 (WP_016442544.1, 361 aa), FB03_RS08245 (WP_096334968.1, 419 aa)
  UDP-N-acetyl-alpha-D-muramoyl-L-alanyl-gamma-D-glutamyl-L-lysyl-D-alanyl-D-alanine + di-trans,octa-cis-undecaprenyl phosphate = Mur2Ac(oyl-L-Ala-gamma-D-Glu-L-Lys-D-Ala-D-Ala)-di-trans,octa-cis-undecaprenyl diphosphate + UMP
- MurG, UDP-N-acetylglucosamine:LPS N-acetylglucosamine transferase (COG0707; EC 2.4.1.227): FB03_RS00905 (WP_026428583.1, 363 aa)
  Mur2Ac(oyl-L-Ala-gamma-D-Glu-L-Lys-D-Ala-D-Ala)-di-trans,octa-cis-undecaprenyl diphosphate + UDP-N-acetyl-alpha-D-glucosamine = beta-D-GlcNAc-(1->4)-Mur2Ac(oyl-L-Ala-gamma-D-Glu-L-Lys-D-Ala-D-Ala)-di-trans,octa-cis-undecaprenyl diphosphate + UDP + H(+)
- MurI, Glutamate racemase (COG0796; EC 5.1.1.3): FB03_RS02990 (WP_026429489.1, 270 aa)
  L-glutamate = D-glutamate
- DdlA, D-alanine-D-alanine ligase (COG1181; EC 6.3.2.4): FB03_RS02855 (WP_026429467.1, 360 aa), FB03_RS06425 (WP_236624495.1, 339 aa)
  2 D-alanine + ATP = D-alanyl-D-alanine + ADP + phosphate + H(+)
- Alr, Alanine racemase (COG0787; EC 5.1.1.1): FB03_RS03675 (WP_026428262.1, 397 aa)
  L-alanine = D-alanine
